NAD biosynthesis in Abiotrophia defectiva FDAARGOS 785

Genome GCF_013267415.1 (Bacilli); 4 of 9 orthologous groups present.

- PncB, Nicotinate phosphoribosyltransferase (COG1488; EC 6.3.4.21): FOC79_RS07125 (WP_023391745.1, 494 aa)
- NadD, Nicotinate mononucleotide adenylyltransferase (COG1057; EC 2.7.7.18): FOC79_RS01860 (WP_023391140.1, 218 aa)
- NadR, Nicotinamide mononucleotide adenylyltransferase (COG1056; EC 2.7.7.1): FOC79_RS06325 (WP_023391027.1, 375 aa)
- NadR3, Ribosylnicotinamide kinase (COG3172; EC 2.7.1.22): FOC79_RS06325 (WP_023391027.1, 375 aa)
Not found in this genome: NadB (COG0029), NadA (COG0379), NadC (COG0157), NadE (COG0171), PncC (COG1546)
